Organism: Zea mays B73
Source: MaizeGDB_E2P2_B73 E2P2 pathway table (computationally predicted pathway/genome database)

Reactions in order:
1. L-cysteine + hydrogen cyanide => hydrogen sulfide + 3-cyano-L-alanine + H+ (EC 4.4.1.9)
   enzyme: L-3-cyanoalanine synthase, encoded by Zm00001eb088500

Genes (1): Zm00001eb088500

This is the pathway cyanide degradation

Identifier: P401-PWY
Pathway class: Degradation/Utilization/Assimilation - Other
Linked pathways: 3-cyano-L-alanine -> cyanide detoxification I; hydrogen cyanide -> ethylene biosynthesis I (plants)
Evidence in the reference record: experimental
References: PMID 10889265, 16593463, 5784950

Summary (from the reference record of this pathway):
General background: Cyanide is a byproduct of the biosynthesis of the plant hormone ethylene. The oxidation of the immediate precursor of ethylene, i.e. 1-aminocyclopropane-1-carboxylic acid produces cyanide which is converted to β-cyanoalanine [PMID 16593463] which is channeled towards asparagine biosynthesis (see cyanide detoxification I). β-cyanoalanine has also been found to be an effective defense molecule against a variety of predators [PMID 5784950]. About the pathway: Because of the catalytic activity of β-cyanoalanine synthase cyanide does not accumulate in plants but is metabolized and directed towards the formation of L-asparagine. The enzyme catalyzing the formation of the non-protein amino acid beta-cyanoalanine from cysteine and cyanide, i.e. β-cyanoalanine synthase has been partially purified and characterized in spinach and <Arabidopsis thaliana [PMID 10889265].
